# Two-component system - Aeoliella mucimassa
KEGG pathway amuc02020
Organism: Aeoliella mucimassa (Prokaryotes > Bacteria > Planctomycetota > Aeoliella)
Derived from the reference map by orthology, which does not show that the pathway is active here.
Only part of this genome's gene assignments is listed here.
Class: Environmental Information Processing > Signal transduction

[Interactions and regulation (reference wiring, genes placed by orthology)]
  Orthophosphate is linked to walK (relation type not given).
  walK activates phoB by phosphorylation.
  phoB induces expression of phoA.
  glnD activates glnB_1/glnK.
  zraR_12 induces expression of bktB.
  The complex of cheA_2 + bdlA + cheW_1/cheW_2 activates cheY_1 group (cheY_1, phoP_1, cheY_2, cheY_3, cheY_4) and cheB_2/luxQ by phosphorylation.
  cheB_2/luxQ inhibits bdlA by demethylation.
  cheR2/luxQ activates bdlA by methylation.
  Oxygen is linked to fixL_2 (relation type not given).
  fixL_2 activates tdiR by phosphorylation.
  regB activates regA by phosphorylation.
  regA induces expression of ccoP2.
  Pan181_21840 [flgM] inhibits fliA.

[Genes]
  ccoP2 (Pan181_19510): cytochrome c oxidase cbb3-type subunit III [K00406]
  cheR2 (Pan181_42360): chemotaxis protein methyltransferase CheR [K00575; EC 2.1.1.80]
  bktB (Pan181_30540): Beta-ketothiolase BktB [K00626; EC 2.3.1.9]
  glnD (Pan181_07200): [protein-PII] uridylyltransferase [K00990; EC 2.7.7.59]
  phoA (Pan181_29840): Alkaline phosphatase precursor [K01077; EC 3.1.3.1]
  Pan181_44370: PhoD-like phosphatase [K01113; EC 3.1.3.1]
  celA (Pan181_37660): endoglucanase [K01179; EC 3.2.1.4]
  wecB (Pan181_47370): UDP-N-acetylglucosamine 2-epimerase [K01791; EC 5.1.3.14]
  glnA_1 (Pan181_00590): glutamine synthetase [K01915; EC 6.3.1.2]
  glnA_2 (Pan181_50340): glutamine synthetase [K01915; EC 6.3.1.2]
  Pan181_12450: Polysaccharide biosynthesis/export protein [K01991]
  Pan181_42070: Polysaccharide biosynthesis/export protein [K01991]
  pstS (Pan181_09270): phosphate transport system substrate-binding protein [K02040]
  ctaA (Pan181_13320): heme a synthase [K02259; EC 1.17.99.9]
  pulD_1 (Pan181_10850): pilus assembly protein CpaC [K02280]
  dnaA_1 (Pan181_00010): chromosomal replication initiator protein [K02313]
  dnaA_2 (Pan181_26270): chromosomal replication initiator protein [K02313]
  Pan181_21840: hypothetical protein [K02398]
  fliA (Pan181_15240): RNA polymerase sigma factor FliA [K02405]
  hag (Pan181_51010): flagellin [K02406]
  spo0F (Pan181_31320): two-component system, response regulator, stage 0 sporulation protein F [K02490]
  pomA (Pan181_15000): chemotaxis protein MotA [K02556]
  rpoN2 (Pan181_43500): RNA polymerase sigma-54 factor [K03092]
  bdlA (Pan181_27700): Biofilm dispersion protein BdlA [K03406]
  cheA_2 (Pan181_42400): two-component system, chemotaxis family, sensor kinase CheA [K03407; EC 2.7.13.3]
  cheW_1 (Pan181_38820): purine-binding chemotaxis protein CheW [K03408]
  cheW_2 (Pan181_42390): purine-binding chemotaxis protein CheW [K03408]
  cheB_2 (Pan181_42370): two-component system, chemotaxis family, protein-glutamate methylesterase/glutaminase [K03412; EC 3.1.1.61, 3.5.1.44]
  cheY_1 (Pan181_03490): two-component system, chemotaxis family, chemotaxis protein CheY [K03413]
  phoP_1 (Pan181_09600): two-component system, chemotaxis family, chemotaxis protein CheY [K03413]
  cheY_2 (Pan181_18030): two-component system, chemotaxis family, chemotaxis protein CheY [K03413]
  cheY_3 (Pan181_18050): two-component system, chemotaxis family, chemotaxis protein CheY [K03413]
  cheY_4 (Pan181_42410): two-component system, chemotaxis family, chemotaxis protein CheY [K03413]
  Pan181_38490: hypothetical protein [K03563]
  glnB_1 (Pan181_07190): nitrogen regulatory protein P-II 1 [K04751]
  glnK (Pan181_07360): nitrogen regulatory protein P-II 1 [K04751]
  mucD (Pan181_09110): serine protease Do [K04771; EC 3.4.21.107]
  htrA_1 (Pan181_09120): serine protease Do [K04771; EC 3.4.21.107]
  hhoB_1 (Pan181_13360): serine protease Do [K04771; EC 3.4.21.107]
  htrA_2 (Pan181_21560): serine protease Do [K04771; EC 3.4.21.107]
  hhoB_2 (Pan181_22570): serine protease Do [K04771; EC 3.4.21.107]
  degP_2 (Pan181_22590): serine protease Do [K04771; EC 3.4.21.107]
  degQ (Pan181_25660): serine protease Do [K04771; EC 3.4.21.107]
  degP_3 (Pan181_32860): serine protease Do [K04771; EC 3.4.21.107]
  walK (Pan181_04530): two-component system, OmpR family, phosphate regulon sensor histidine kinase PhoR [K07636; EC 2.7.13.3]
  yycG (Pan181_09590): two-component system, OmpR family, sensor histidine kinase VicK [K07652; EC 2.7.13.3]
  phoB (Pan181_09320): two-component system, OmpR family, phosphate regulon response regulator PhoB [K07657]
  zraR_2 (Pan181_00300): two-component system, NtrC family, response regulator HydG [K07713]
  zraR_8 (Pan181_15140): two-component system, NtrC family, response regulator HydG [K07713]
  Pan181_17220: two-component system, NtrC family, response regulator HydG [K07713]
  zraR_10 (Pan181_18940): two-component system, NtrC family, response regulator HydG [K07713]
  zraR_13 (Pan181_30040): two-component system, NtrC family, response regulator HydG [K07713]
  zraR_12 (Pan181_27870): two-component system, NtrC family, response regulator AtoC [K07714]
  cusA (Pan181_41430): copper/silver efflux system protein [K07787]
  cusB (Pan181_41420): membrane fusion protein, copper/silver efflux system [K07798]
  drrA_3 (Pan181_26790): sodium transport system ATP-binding protein [K09697; EC 7.2.2.4]
  ntcA (Pan181_15750): CRP/FNR family transcriptional regulator, cyclic AMP receptor protein [K10914]
  cph1_2 (Pan181_35390): two-component system, chemotaxis family, sensor kinase Cph1 [K11354; EC 2.7.13.3]
  yiaO (Pan181_20880): TRAP-type transport system periplasmic protein [K11688]
  siaT (Pan181_20860): TRAP-type transport system large permease protein [K11690]
  Pan181_05490: Outer membrane efflux protein [K12340]
  luxQ (Pan181_38060): two-component system, chemotaxis family, CheB/CheR fusion protein [K13924; EC 2.1.1.80, 3.1.1.61]
  fixL_2 (Pan181_13070): two-component system, LuxR family, sensor kinase FixL [K14986; EC 2.7.13.3]
  tdiR (Pan181_16680): two-component system, LuxR family, response regulator FixJ [K14987]
  regB (Pan181_01780): two-component system, sensor histidine kinase RegB [K15011; EC 2.7.13.3]
  regA (Pan181_01770): two-component system, response regulator RegA [K15012]
